Protein biosynthesis > ribosome biogenesis > small ribosomal subunit (SSU) > SSU proteome > component RPS8
Cardamine hirsuta, MapMan bin assignment (PLAZA 5.0)

Identifier: 17.1.3.1.9
Parent bin: Protein biosynthesis > ribosome biogenesis > small ribosomal subunit (SSU) > SSU proteome

Genes assigned to this bin (2):
- CARHR192540
- CARHR285300
